D-ribose degradation in Mobilisporobacter senegalensis

Class: Carbohydrate metabolism. Proteins placed by automatic annotation (unreviewed entries).

Sub-pathway: D-ribose 5-phosphate from beta-D-ribopyranose
Step 1 of 2: D-ribose pyranase (EC 5.4.99.62). Genes: rbsD (EDD66_102352, A0A3N1Y0E2)
  beta-D-ribopyranose = beta-D-ribofuranose [RHEA:25432]
Step 2 of 2: ribokinase (EC 2.7.1.15). Genes: rbsK (EDD66_102353, A0A3N1XWN8)
  D-ribose + ATP = D-ribose 5-phosphate + ADP + H(+) [RHEA:13697]
